Tricarboxylic acid cycle in Simplicispira hankyongi

Class: Carbohydrate metabolism. Proteins placed by automatic annotation (unreviewed entries).

Sub-pathway: isocitrate from oxaloacetate
Step 1 of 2: citrate synthase (unknown stereospecificity) (EC 2.3.3.16); citrate (Si)-synthase (EC 2.3.3.1). Genes: gltA (D3F03_07445, A0A398C784)
  oxaloacetate + acetyl-CoA + H2O = citrate + CoA + H(+) [RHEA:16845]
Step 1 of 2: citrate synthase (unknown stereospecificity) (EC 2.3.3.16); citrate (Si)-synthase (EC 2.3.3.1); 2-methylcitrate synthase (EC 2.3.3.5). Genes: D3F03_00425 (A0A398C7H5)
  oxaloacetate + acetyl-CoA + H2O = citrate + CoA + H(+) [RHEA:16845]
  propanoyl-CoA + oxaloacetate + H2O = (2S,3S)-2-methylcitrate + CoA + H(+) [RHEA:23780]
Step 2 of 2: aconitate hydratase (EC 4.2.1.3). Genes: D3F03_06455 (A0A398CJS2)
  citrate = D-threo-isocitrate [RHEA:10336]
Step 2 of 2: aconitate hydratase (EC 4.2.1.3); 2-methylisocitrate dehydratase (EC 4.2.1.99). Genes: acnB (D3F03_07395, A0A398C4W3)
  citrate = D-threo-isocitrate [RHEA:10336]
  (2S,3R)-3-hydroxybutane-1,2,3-tricarboxylate = 2-methyl-cis-aconitate + H2O [RHEA:17941]

Sub-pathway: succinate from succinyl-CoA (ligase route)
Step 1 of 1: succinate--CoA ligase (ADP-forming) (EC 6.2.1.5); succinate--CoA ligase (GDP-forming) (EC 6.2.1.4). Genes: sucC (D3F03_12775, A0A398C448), sucD (D3F03_12780, A0A398CFP4)
  succinate + ATP + CoA = succinyl-CoA + ADP + phosphate [RHEA:17661]
  GTP + succinate + CoA = succinyl-CoA + GDP + phosphate [RHEA:22120]

Sub-pathway: fumarate from succinate (eukaryal route)
Step 1 of 1: succinate dehydrogenase (EC 1.3.5.1). Genes: D3F03_07430 (A0A398C925)
  a quinone + succinate = fumarate + a quinol [RHEA:40523]

Sub-pathway: (S)-malate from fumarate
Step 1 of 1: fumarate hydratase (EC 4.2.1.2). Genes: fumC (D3F03_04355, A0A398C943)
  (S)-malate = fumarate + H2O [RHEA:12460]

Not placed at a step:
Other members. Genes: sdhD (D3F03_07425, A0A398CCY6)
